Thiamine diphosphate biosynthesis in Roseovarius pacificus

Class: Cofactor biosynthesis. Proteins placed by automatic annotation (unreviewed entries).

Sub-pathway: thiamine phosphate from 4-amino-2-methyl-5-diphosphomethylpyrimidine and 4-methyl-5-(2-phosphoethyl)-thiazole
Step 1 of 1: thiamine phosphate synthase (EC 2.5.1.3). Genes: SAMN05444398_11552 (A0A1M7IFC2)
  2-[(2R,5Z)-2-carboxy-4-methylthiazol-5(2H)-ylidene]ethyl phosphate + 4-amino-2-methyl-5-(diphosphooxymethyl)pyrimidine + 2 H(+) = thiamine phosphate + CO2 + diphosphate [RHEA:47844]
  4-methyl-5-(2-phosphooxyethyl)-thiazole + 4-amino-2-methyl-5-(diphosphooxymethyl)pyrimidine + H(+) = thiamine phosphate + diphosphate [RHEA:22328]
  2-(2-carboxy-4-methylthiazol-5-yl)ethyl phosphate + 4-amino-2-methyl-5-(diphosphooxymethyl)pyrimidine + 2 H(+) = thiamine phosphate + CO2 + diphosphate [RHEA:47848]

Not placed at a step:
Member: D-amino-acid oxidase (EC 1.4.3.3). Genes: SAMN05444398_11549 (A0A1M7IEL4)
  a D-alpha-amino acid + O2 + H2O = a 2-oxocarboxylate + H2O2 + NH4(+) [RHEA:21816]
Member: thiazole synthase (EC 2.8.1.10). Genes: thiG (SAMN05444398_11551, A0A1M7IEB6)
  [ThiS sulfur-carrier protein]-C-terminal-Gly-aminoethanethioate + 2-iminoacetate + 1-deoxy-D-xylulose 5-phosphate = [ThiS sulfur-carrier protein]-C-terminal Gly-Gly + 2-[(2R,5Z)-2-carboxy-4-methylthiazol-5(2H)-ylidene]ethyl phosphate + 2 H2O + H(+) [RHEA:26297]
Member: aminopyrimidine aminohydrolase (EC 3.5.99.2). Genes: SAMN05444398_101878 (A0A1M6YIA6), SAMN05444398_101880 (A0A1M6YIR4)
  4-amino-5-aminomethyl-2-methylpyrimidine + H2O = 4-amino-5-hydroxymethyl-2-methylpyrimidine + NH4(+) [RHEA:31799]
  thiamine + H2O = 5-(2-hydroxyethyl)-4-methylthiazole + 4-amino-5-hydroxymethyl-2-methylpyrimidine + H(+) [RHEA:17509]
Other members. Genes: SAMN05444398_11548 (A0A1M7IE93)
